A KEGG organism pathway
Organism: Haloferax mediterranei (Prokaryotes > Archaea > Methanobacteriota > Haloferax)
The steps and any description are KEGG's general ones. This genome's genes are matched to them by orthology.

[Reactions]
* 2-Oxo-2,3-dihydrofuran-5-acetate => 3-Oxoadipate. 2-Oxo-2,3-dihydrofuran-5-acetate + H2O <=> 3-Oxoadipate (R02991, EC 3.1.1.24). Catalysed by 3-oxoadipate enol-lactonase: HFX_6394.
* Catechol => 2-Hydroxymuconate semialdehyde. Catechol + Oxygen <=> 2-Hydroxymuconate semialdehyde (R00816, EC 1.13.11.2). Catalysed by catechol 2,3-dioxygenase: HFX_0391.
* 3-Oxoadipyl-CoA => Succinyl-CoA + Acetyl-CoA. Succinyl-CoA + Acetyl-CoA <=> CoA + 3-Oxoadipyl-CoA (R00829, EC 2.3.1.16). Catalysed by acetyl-CoA acyltransferase: paaJ (HFX_2006), aca1 (HFX_6356).
* Parapyruvate => Pyruvate. Parapyruvate <=> 2 Pyruvate (R00008, EC 4.1.3.17). Catalysed by 4-hydroxy-4-methyl-2-oxoglutarate aldolase: HFX_1691.
* 3-Oxopimeloyl-CoA => Glutaryl-CoA. 3-Oxopimeloyl-CoA + CoA <=> Glutaryl-CoA + Acetyl-CoA (R05586, EC 2.3.1.16). Catalysed by acetyl-CoA acyltransferase: paaJ, aca1.
* Glutaryl-CoA => Crotonoyl-CoA. Glutaryl-CoA + Electron-transferring flavoprotein <=> Crotonoyl-CoA + Reduced electron-transferring flavoprotein + CO2 (R02488, EC 1.3.8.6). Catalysed by glutaryl-CoA dehydrogenase: acd_1 (HFX_0211).
* (S)-3-Hydroxybutanoyl-CoA => Acetoacetyl-CoA. (S)-3-Hydroxybutanoyl-CoA + NADP+ <=> Acetoacetyl-CoA + NADPH + H+ (R01976, EC 1.1.1.157). Catalysed by 3-hydroxybutyryl-CoA dehydrogenase: hbd1 (HFX_1509), hbd3 (HFX_6355).
* Acetoacetyl-CoA => Acetyl-CoA. 2 Acetyl-CoA <=> CoA + Acetoacetyl-CoA (R00238, EC 2.3.1.16, 2.3.1.9). Catalysed by acetyl-CoA C-acetyltransferase: paaJ (HFX_0804), phaAa (HFX_1023), bktBa (HFX_6004), acaB (HFX_6015), yqeF (HFX_6051), acaB2 (HFX_6358); acetyl-CoA acyltransferase: paaJ, aca1.
* 4-Carboxy-4-hydroxy-2-oxoadipate <=> Oxaloacetate + Pyruvate (R00350, EC 4.1.3.17). Catalysed by 4-hydroxy-4-methyl-2-oxoglutarate aldolase: HFX_1691.
* 3-Sulfocatechol => 2-Hydroxymuconate. 3-Sulfocatechol + Oxygen + H2O <=> 2-Hydroxymuconate + Sulfite (R07795, EC 1.13.11.2). Catalysed by catechol 2,3-dioxygenase: HFX_0391.

Name of this pathway: Benzoate degradation - Haloferax mediterranei
KEGG pathway hme00362
Class: Metabolism > Xenobiotics biodegradation and metabolism
